Organism: Anacardium occidentale
Source: CashewCyc enzyme list, placed on PMN pathways by enzyme name (computationally predicted pathway/genome database)

Reactions in order:
1. L-aspartate + ATP => L-aspartyl-4-phosphate + ADP (EC 2.7.2.4)
   enzyme: aspartate kinase, encoded by Anaoc.0014s0744, Anaoc.0012s0092, Anaoc.0012s0083, Anaoc.0012s0091, Anaoc.0006s0554, Anaoc.0901s0015, Anaoc.0009s1330
2. L-aspartyl-4-phosphate + NADPH + H+ <=> L-aspartate 4-semialdehyde + phosphate + NADP+ (EC 1.2.1.11)
   enzyme: aspartate-semialdehyde dehydrogenase, encoded by Anaoc.0002s0196, Anaoc.0669s0009
3. L-aspartate 4-semialdehyde + NAD(P)H + H+ => L-homoserine + NAD(P)+ (EC 1.1.1.3)
   enzyme: homoserine dehydrogenase, encoded by Anaoc.0009s1330, Anaoc.0012s0075, Anaoc.0012s0082, Anaoc.0012s0092, Anaoc.0012s0083, Anaoc.0012s0091, Anaoc.0012s0062, Anaoc.0010s1184

Genes (13): Anaoc.0014s0744, Anaoc.0012s0092, Anaoc.0012s0083, Anaoc.0012s0091, Anaoc.0006s0554, Anaoc.0901s0015, Anaoc.0009s1330, Anaoc.0002s0196, Anaoc.0669s0009, Anaoc.0012s0075, Anaoc.0012s0082, Anaoc.0012s0062, Anaoc.0010s1184

Pathway name: L-homoserine biosynthesis

Identifier: HOMOSERSYN-PWY
Pathway class: Other Amino Acid Biosynthesis
Part of: superpathway of L-threonine biosynthesis; superpathway of L-isoleucine biosynthesis I; superpathway of L-lysine, L-threonine and L-methionine biosynthesis II
Linked pathways: L-homoserine -> L-methionine biosynthesis I -> L-threonine biosynthesis; L-homoserine -> L-threonine biosynthesis -> L-methionine biosynthesis I; L-aspartate -> L-aspartate biosynthesis
Evidence in the reference record: experimental

Summary (from the reference record of this pathway):
General Background: The amino-acid L-aspartate is central to the synthesis of several other amino-acids (see superpathway of lysine, threonine and methionine biosynthesis II), amongst those are L-threonine and L-methionine. Both of these compounds are synthesized from L-homoserine via O-phospho-L-homoserine. The pathway presented here shows the conversion of L-aspartate into O-phospho-L-homoserine. Although this pathway is composed of three catalytic steps, in bacteria and plant, the first (EC 2.7.2.4) and third (EC 1.1.1.3) of these steps are catalyzed by a multifunctional enzyme [PMID 16216875].
